# Starch and sucrose metabolism - Boleophthalmus pectinirostris (great blue-spotted mudskipper)
KEGG pathway bpec00500
Organism: Boleophthalmus pectinirostris (great blue-spotted mudskipper) (Eukaryotes > Animals > Fishes > other Teleostei)
Genes are placed on KEGG's reference pathway by orthology. The organism may not use every step.
Class: Metabolism > Carbohydrate metabolism

[Glycogen biosynthesis, glucose-1P => glycogen/starch (module M00854, complete in this genome)]
1. D-Glucose 1-phosphate => UDP-glucose. UTP + D-Glucose 1-phosphate <=> Diphosphate + UDP-glucose (R00289, EC 2.7.7.9). Catalysed by UTP--glucose-1-phosphate uridylyltransferase: ugp2b (110156788), 110170931.
2. UDP-glucose => Amylose. UDP-glucose + Amylose <=> UDP + Amylose (R00292, EC 2.4.1.11). Catalysed by glycogen synthase: gys2 (110172488), gys1 (110158208); glycogenin: gyg2 (110161075), gyg1b (110170042), 110154964.
3. From the substrate of step 1: D-Glucose 1-phosphate => ADP-glucose. Reaction R00948. No gene is listed for this step.
4. ADP-glucose => Amylose. Reaction R02421. No gene is listed for this step.
5. Amylose <=> Starch (R02110, EC 2.4.1.18). Catalysed by 1,4-alpha-glucan branching enzyme: gbe1b (110175025).

[Glycogen degradation, glycogen => glucose-6P (module M00855, complete in this genome)]
1. Starch => D-Glucose 1-phosphate. Starch + Orthophosphate <=> Amylose + D-Glucose 1-phosphate (R02111, EC 2.4.1.1). Catalysed by glycogen phosphorylase: 110170717, pygma (110158625), pygl (110167128); glycogen debranching enzyme: agla (110155709).
2. D-Glucose 1-phosphate <=> D-Glucose 6-phosphate (R08639, EC 5.4.2.2). Catalysed by phosphoglucomutase: 110173556, pgm1 (110160026).

[Further reactions]
D-Glucose => D-Glucose 6-phosphate. ATP + D-Glucose <=> ADP + D-Glucose 6-phosphate (R00299, EC 2.7.1.1, 2.7.1.2). Catalysed by hexokinase: hk1 (110175417), 110175418, gck (110156472), hk2 (110163429), 110155995; glucokinase: gck (110153979).
D-Glucose 6-phosphate => D-Glucose. D-Glucose 6-phosphate + H2O <=> D-Glucose + Orthophosphate (R00303, EC 3.1.3.9). Catalysed by glucose-6-phosphatase: g6pc1a.2 (110154170), g6pc1a.1 (110154257), g6pc3 (110154313).
alpha,alpha-Trehalose => D-Glucose. alpha,alpha-Trehalose + H2O <=> 2 D-Glucose (R00010, EC 3.2.1.28). Catalysed by alpha,alpha-trehalase: treh (110163755).
D-Glucose 6-phosphate <=> D-Fructose 6-phosphate (R00771, EC 5.3.1.9). Catalysed by glucose-6-phosphate isomerase: gpia (110162655), gpib (110175227).
D-Glucose 1-phosphate => alpha-D-Glucose 1,6-bisphosphate. 3-Phospho-D-glyceroyl phosphate + D-Glucose 1-phosphate <=> 3-Phospho-D-glycerate + alpha-D-Glucose 1,6-bisphosphate (R01660, EC 2.7.1.106). Catalysed by glucose-1,6-bisphosphate synthase: pgm2l1 (110172554).
Cellobiose => D-Glucose. Cellobiose + H2O <=> 2 D-Glucose (R00306, EC 3.2.1.21). Catalysed by beta-glucosidase: gba3 (110159329).
Cellodextrin => Cellobiose + D-Glucose. Cellodextrin + (n-2) H2O <=> (n-2) D-Glucose + Cellobiose (R02887, EC 3.2.1.21). Catalysed by beta-glucosidase: gba3.
Starch => D-Glucose. Starch + H2O <=> D-Glucose + Starch (R01790, EC 3.2.1.3). Catalysed by maltase-glucoamylase: si (110174480).
Starch <=> Dextrin + Maltose (R02112, EC 3.2.1.1). Catalysed by alpha-amylase: 110164085, 110164165, 110164166.
Maltose => D-Glucose. Maltose + H2O <=> 2 D-Glucose (R00028, EC 3.2.1.20). Catalysed by maltase-glucoamylase: si; lysosomal alpha-glucosidase: gaa (110166448), gaa2 (110157747); neutral alpha-glucosidase C: ganc (110157529).
Dextrin => D-Glucose. Dextrin + H2O <=> D-Glucose + Dextrin (R01791, EC 3.2.1.3). Catalysed by maltase-glucoamylase: si.
Maltodextrin => Maltose. Maltodextrin + H2O <=> Maltose (R11262, EC 3.2.1.1). Catalysed by alpha-amylase: 110164085, 110164165, 110164166.
UDP-glucose => D-Glucose 1-phosphate. UDP-glucose + H2O <=> UMP + D-Glucose 1-phosphate (R00287, EC 3.6.1.9). Catalysed by ectonucleotide pyrophosphatase/phosphodiesterase family member 1/3: 110156490, enpp1 (110159103).
Sucrose => D-Glucose + D-Fructose. Sucrose + H2O <=> D-Fructose + D-Glucose (R00801, EC 3.2.1.20). Catalysed by maltase-glucoamylase: si; lysosomal alpha-glucosidase: gaa, gaa2; neutral alpha-glucosidase C: ganc.
D-Fructose => D-Fructose 6-phosphate. ATP + D-Fructose <=> ADP + D-Fructose 6-phosphate (R00760, EC 2.7.1.1). Catalysed by hexokinase: hk1, 110175418, gck, hk2, 110155995.
beta-D-Glucoside => D-Glucose. beta-D-Glucoside + H2O <=> D-Glucose + ROH (R03527, EC 3.2.1.21). Catalysed by beta-glucosidase: gba3.

[Other genes on the map]
pgm2 (110165337): phosphoglucomutase-2 [K15779; EC 5.4.2.2, 5.4.2.7]

[Compounds on the reference map, across all species]
UDP-glucose; D-Glucose; D-Fructose 6-phosphate; Sucrose; D-Glucose 6-phosphate; D-Fructose; D-Glucose 1-phosphate; Cellobiose; Maltose; Isomaltose; Starch; Dextran; GDP-glucose; ADP-glucose; CDP-glucose; beta-D-Glucose 1-phosphate; alpha,alpha'-Trehalose 6-phosphate; Amylose; Dextrin; Cellulose; beta-D-Glucoside; 1,3-beta-D-Glucan; Cyclomaltodextrin; alpha,alpha-Trehalose; alpha-D-Glucose 1,6-bisphosphate; Levanbiose; Cellodextrin; Maltodextrin; Sucrose 6'-phosphate; Maltose 6'-phosphate; (2,1-beta-D-Fructosyl)n; 6-Phospho-beta-D-glucosyl-(1,4)-D-glucose; 3-Ketosucrose; Levan; 1-alpha-D-[(1->4)-alpha-D-Glucosyl](n-1)-alpha-D-glucopyranoside; Sucrose 6-phosphate; alpha-Maltose 1-phosphate

[Modules complete in this genome]
Glycogen degradation, glycogen => glucose-6P (M00855)
Glycogen biosynthesis, glucose-1P => glycogen/starch (M00854)

[Related pathways]
Glycolysis / Gluconeogenesis; Amino sugar and nucleotide sugar metabolism
